RNA Polymerase I Promoter Opening

Organism: Rattus norvegicus
Source: Reactome R-RNO-73728; GO: transcription initiation at RNA polymerase I promoter (GO:0006361)

Inferred computationally, by protein orthology, from the curated human pathway; names of forms and residue numbers follow that pathway's proteins.

Part of: RNA Polymerase I Promoter Clearance

Steps in order:

Reaction 1: UBF-1 Binds rDNA Promoter
Reaction: UBTF + rDNA Promoter → UBF-1:rDNA Promoter
Takes place in: nucleoplasm
Inhibited by: Nucleosome | Chromatin (H3K9me2, 5mC):MBD2
Where:
  UBF-1:rDNA Promoter = complex of UBTF, rDNA Promoter
  Nucleosome = complex of 2 Hist1h4b (H4c2), 2 Histone H2A, 2 Histone H2B, 2 Histone H3
  Histone H2A = any of H2ab2, Homologues of HIST1H2AB, Hist1h2ai (H2ac10), histone H2A type4 (H2ac1), H2ac18, H2aj, H2az2, D3ZXP3
  Homologues of HIST1H2AB = any of A0A8I5ZYY0, HIST1H2AB (Hist1h2ai), H2ac4
  Histone H2B = any of H2bc4, Homologues of HIST3H2BB, H2bc1, A0A8I6A7P3, Hist1h2bq, A0A8I6AFW8, Homologues of HIST1H2BM, A0A8I6AGQ8
  Homologues of HIST3H2BB = any of Hist3h2ba, HIST3H2BB homologue M0RBQ5
  Homologues of HIST1H2BM = any of HIST1H2BM (H2bcl1), Hist1h2bq
  Histone H3 = any of histone H3.1 (H3c10), HIST2H3A homologue D3ZJ08, H3-3b (H3f3b)
  Chromatin (H3K9me2, 5mC):MBD2 = complex of MBD2, Chromatin with H3K9me2, 5mC
  Chromatin with H3K9me2, 5mC = complex of Nucleosome with H3K9me2, methylated DNA
  Nucleosome with H3K9me2 = complex of 2 Hist1h4b (H4c2), 2 Histone H2A, 2 Histone H2B, 2 Histone H3 dimethylated at lysine-9
  Histone H3 dimethylated at lysine-9 = any of Me2K10-HIST1H3A (H3c10), Me2K10-HIST2H3A homologue D3ZJ08, Me2K-10-H3F3A (H3f3b)
  Me2K10-HIST1H3A (H3c10): with N6,N6-dimethyl-L-lysine at 10
  Me2K10-HIST2H3A homologue D3ZJ08: with N6,N6-dimethyl-L-lysine at 10
  Me2K-10-H3F3A (H3f3b): with N6,N6-dimethyl-L-lysine at 10
References, PMID: 2330041
Followed by: step 2

Reaction 2: Phosphorylation of UBF-1:rDNA Promoter
Reaction: ATP + UBF-1:rDNA Promoter → Phosphorylated UBF-1:rDNA promoter + ADP
Takes place in: nucleoplasm
Enzyme or catalyst: p-T202, Y204 MAPK3 dimer, MAP kinase activity (EC 2.7.11.24)
Where:
  Phosphorylated UBF-1:rDNA promoter = complex of p-UBTF, rDNA Promoter
  p-UBTF: with phosphorylated residue
  p-T202, Y204 MAPK3 dimer = complex of 2 p-T202,Y204-MAPK3 (Mapk3)
  p-T202,Y204-MAPK3 (Mapk3): with O-phospho-L-threonine at 202, O4'-phospho-L-tyrosine at 204
References, PMID: 11741541
Leads on, in another pathway, to: Recruitment of Acetylated SL1 to phosUBF-1:rDNA Promoter (in RNA Polymerase I Transcription Initiation)

Genes (26): A0A8I5ZYY0, A0A8I6A7P3, A0A8I6AFW8, A0A8I6AGQ8, D3ZJ08, D3ZXP3, H2ab2, H2ac1, H2ac10, H2ac18, H2ac4, H2aj, H2az2, H2bc1, H2bc4, H2bcl1, H3c10, H3f3b, H4c2, Hist1h2ai, Hist1h2bq, Hist3h2ba, M0RBQ5, Mapk3, Mbd2, Ubtf